Pathway: Photosynthesis - Populus alba (white poplar)
KEGG pathway palz00195
Organism: Populus alba (white poplar) (Eukaryotes > Plants > Eudicots > Willow family)
Genes are placed on KEGG's reference pathway by orthology. The organism may not use every step.
Class: Metabolism > Energy metabolism

Photosynthesis in green plants and specialized bacteria is the process of utilizing light energy to synthesize organic compounds from carbon dioxide and water. It consists of the light dependent part (light reaction) and the light independent part (dark reaction, carbon fixation). The light reaction takes place in thylakoid, a membrane-bound compartment inside chloroplasts and cyanobacteria. The light energy is used by photosystems I and II to generate proton motive force and reducing power (NADPH or NADH). The proton motive force is used by ATP synthase to generate ATP, essentially in the same way as the mitochondrial respiratory chain. The supplies of ATP and NAD(P)H are then used to fix carbon dioxide.

## Reactions
* Plastoquinol + Oxidized plastocyanin => Plastoquinone + Reduced plastocyanin. Plastoquinol + 2 Oxidized plastocyanin + 2 H+ <=> Plastoquinone + 2 Reduced plastocyanin + 4 H+ (R03817, EC 7.1.1.6). Catalysed by cytochrome b6-f complex iron-sulfur subunit: 118028175, 118029542.
* Plastoquinone + H2O => Plastoquinol + Oxygen. 2 H2O + 2 Plastoquinone + 4 hn <=> Oxygen + 2 Plastoquinol (R09503, EC 1.10.3.9). Catalysed by photosystem II P680 reaction center D1 protein: 118039406, psbA (4178158); photosystem II P680 reaction center D2 protein: 118035712, psbD (4178161).
* Reduced plastocyanin + Oxidized ferredoxin => Oxidized plastocyanin + Reduced ferredoxin. Reduced plastocyanin + Oxidized ferredoxin + hn <=> Oxidized plastocyanin + Reduced ferredoxin (R09542, EC 1.97.1.12). Catalysed by photosystem I P700 chlorophyll a apoprotein A1: psaA (4178242); photosystem I P700 chlorophyll a apoprotein A2: psaB (4178154); photosystem I iron-sulfur center: psaC (4178155).

## Other genes on the map
* 118050266: ATP synthase subunit b', chloroplastic [K02109]
* 118051242: ATP synthase subunit b', chloroplastic [K02109]
* 118035720: LOW QUALITY PROTEIN: ATP synthase subunit alpha, chloroplastic [K02111; EC 7.1.2.2, 7.2.2.1]
* atpA (4178218): ATP synthase CF1 alpha subunit [K02111; EC 7.1.2.2, 7.2.2.1]
* 118058058: ATP synthase subunit beta, chloroplastic [K02112; EC 7.1.2.2, 7.2.2.1]
* atpB (4178219): ATP synthase CF1 beta subunit [K02112; EC 7.1.2.2, 7.2.2.1]
* 118041886: ATP synthase delta chain, chloroplastic [K02113]
* 118043659: ATP synthase subunit delta, chloroplastic [K02113]
* 118056549: ATP synthase subunit delta, chloroplastic [K02113]
* 118035849: ATP synthase gamma chain, chloroplastic [K02115]
* 118059058: ATP synthase gamma chain, chloroplastic [K02115]
* 118052642: plastocyanin B, chloroplastic [K02638]
* 118061979: plastocyanin A, chloroplastic [K02638]
* 118032345: uncharacterized protein [K02639]
* 118037676: ferredoxin [K02639]
* 118038816: ferredoxin [K02639]
* 118038928: ferredoxin, root R-B1 [K02639]
* 118044096: ferredoxin-A [K02639]
* 118045156: ferredoxin, root R-B1 [K02639]
* 118046594: ferredoxin C 1, chloroplastic [K02639]
* 118051745: ferredoxin C 2, chloroplastic [K02639]
* 118056084: ferredoxin C 1, chloroplastic [K02639]
* 118060083: ferredoxin, root R-B1 [K02639]
* 118029852: ferredoxin--NADP reductase, leaf isozyme, chloroplastic [K02641; EC 1.18.1.2]
* 118030539: ferredoxin--NADP reductase, leaf isozyme, chloroplastic-like [K02641; EC 1.18.1.2]
* 118056848: ferredoxin--NADP reductase, root isozyme, chloroplastic-like [K02641; EC 1.18.1.2]
* 118046621: photosystem I reaction center subunit II, chloroplastic [K02692]
* 118055837: photosystem I reaction center subunit II, chloroplastic [K02692]
* 118050050: photosystem I reaction center subunit IV A, chloroplastic [K02693]
* 118033783: photosystem I reaction center subunit III, chloroplastic [K02694]
* 118038102: photosystem I reaction center subunit VI, chloroplastic [K02695]
* 118050279: photosystem I reaction center subunit psaK, chloroplastic [K02698]
* 118051238: photosystem I reaction center subunit psaK, chloroplastic [K02698]
* 118050069: photosystem I reaction center subunit XI, chloroplastic-like [K02699]
* 118055065: photosystem I reaction center subunit XI, chloroplastic [K02699]
* 118030366: photosystem I reaction center subunit N, chloroplastic [K02701]
* 118040281: photosystem I reaction center subunit N, chloroplastic isoform X1 [K02701]
* 118048348: oxygen-evolving enhancer protein 1, chloroplastic [K02716]
* 118063228: oxygen-evolving enhancer protein 1, chloroplastic [K02716]
* 118049229: oxygen-evolving enhancer protein 2, chloroplastic [K02717]
* 118060039: psbP-like protein 1, chloroplastic isoform X1 [K02717]
* 118061721: oxygen-evolving enhancer protein 2, chloroplastic [K02717]
* 118049288: probable galacturonosyltransferase 6 isoform X1 [K02721]
* 118061846: photosystem II reaction center W protein, chloroplastic [K02721]
* 140954148: photosystem II reaction center W protein, chloroplastic-like [K02721]
* 118033524: photosystem II reaction center proteins PsbY, chloroplastic [K02723]
* 118053748: photosystem II reaction center proteins PsbY, chloroplastic [K02723]
* psbZ (4178207): photosystem II PsbZ protein [K02724]
* 118035695: photosystem II 10 kDa polypeptide, chloroplastic [K03541]
* 118035696: photosystem II 10 kDa polypeptide, chloroplastic isoform X1 [K03541]
* 118040117: photosystem II 10 kDa polypeptide, chloroplastic isoform X1 [K03541]
* 118040118: photosystem II 10 kDa polypeptide, chloroplastic [K03541]
* 118056080: photosystem II 22 kDa protein, chloroplastic [K03542]
* 118031647: oxygen-evolving enhancer protein 3-2, chloroplastic [K08901]
* 118042825: oxygen-evolving enhancer protein 3, chloroplastic [K08901]
* 118043027: photosynthetic NDH subunit of lumenal location 2, chloroplastic [K08901]
* 118047484: photosynthetic NDH subunit of lumenal location 3, chloroplastic [K08901]
* 118063002: photosynthetic NDH subunit of lumenal location 3, chloroplastic [K08901]
* 118049233: photosystem II repair protein PSB27-H1, chloroplastic [K08902]
* 118061723: photosystem II repair protein PSB27-H1, chloroplastic [K08902]
* 118050035: photosystem II reaction center PSB28 protein, chloroplastic [K08903]
* 118029430: photosystem I reaction center subunit V, chloroplastic [K08905]
* 118037691: photosystem I reaction center subunit V, chloroplastic [K08905]
* 118028374: cytochrome c6, chloroplastic [K08906]
* 118038951: photosystem I subunit O [K14332]

## Modules complete in this genome
* Photosystem I (M00163)
